Organism: Glycine max
Source: SoyCyc table of 20230103 (computationally predicted pathway/genome database)

Reactions in order:
1. a 2,3,4-saturated (3R)-3-hydroxyacyl-CoA <=> a 2,3,4-saturated (3S)-3-hydroxyacyl-CoA (EC 5.1.2.3)
   no enzyme is linked to this step in the database
2. a 2,3,4-saturated (3R)-3-hydroxyacyl-CoA => a (2E)-2-enoyl-CoA + H2O (EC 4.2.1.119)
   enzyme: D-specific enoyl-CoA hydratase, encoded by Glyma.04G019600, Glyma.17G242300, Glyma.02G275000, Glyma.14G082800, Glyma.14G041000, Glyma.06G019900
3. a (2E,4Z)-2,4-dienoyl-CoA + NADPH + H+ => a (3E)-3-enoyl-CoA + NADP+ (EC 1.3.1.124)
   no enzyme is linked to this step in the database
4. a (3E)-3-enoyl-CoA <=> a (2E)-2-enoyl-CoA (EC 5.3.3.8)
   enzyme: enoyl-CoA isomerase, encoded by Glyma.17G027600, Glyma.17G027700, Glyma.20G051850, Glyma.10G007900, Glyma.07G246400, Glyma.07G246300, Glyma.07G085200, Glyma.09G191700, Glyma.13G243400, Glyma.18G288900
5. a (2E)-2-enoyl-CoA + H2O <=> a 2,3,4-saturated (3S)-3-hydroxyacyl-CoA (EC 4.2.1.17)
   enzyme: enoyl-CoA hydratase, encoded by Glyma.17G027600, Glyma.17G027700, Glyma.20G051850, Glyma.07G246400, Glyma.07G246300, Glyma.07G085200, Glyma.09G191700
   follows step 2

Genes (16): Glyma.04G019600, Glyma.17G242300, Glyma.02G275000, Glyma.14G082800, Glyma.14G041000, Glyma.06G019900, Glyma.17G027600, Glyma.17G027700, Glyma.20G051850, Glyma.10G007900, Glyma.07G246400, Glyma.07G246300, Glyma.07G085200, Glyma.09G191700, Glyma.13G243400, Glyma.18G288900

Pathway name: unsaturated, even numbered fatty acid β-oxidation

Identifier: PWY-5138
Synonyms: fatty acid β-oxidation IV (unsaturated, even number)
Pathway class: Fatty Acid Degradation
Evidence in the reference record: computational

Summary (from the reference record of this pathway):
Some of the most prevalent fatty acids in lipid storage tissues, such as linoleate and α-linolenate, contain cis-double bonds on even-numbered carbons. When such fatty acids are processed by the first enzyme of the core β-oxidation pathway, short-chain acyl-CoA oxidase (see fatty acid β-oxidation II (peroxisome)), they are converted into a (2E,4Z)-2,4-dienoyl-CoA. This intermediate cannot proceed directly through the core β-oxidation pathway, and must be processed via either of two alternative routes. In the first route a (2E,4Z)-2,4-dienoyl-CoA enters the so called reductase/isomerase pathway, which involves the enzymes 2,4-dienoyl-CoA reductase and delta-3, delta2-enoyl-CoA isomerase. In this route the dienoyl-CoA is converted to a (2E)-2-enoyl-CoA, which can be processed further by the core β-oxidation pathway. Alternatively, a (2E,4Z)-2,4-dienoyl-CoA can be converted to a (2Z)-2-enoyl-CoA through one more cycle of core beta-oxidation pathway. A cis-2-enoyl-CoA cannot be completely degraded via the core β-oxidation pathway since its hydratation yields a 2,3,4-saturated (3R)-3-hydroxyacyl-CoA which is not a substrate for ENZRXN-12592. Thus, the D-3-hydroxyacyl-CoA enters the so called epimerase pathway that involves converting a 2,3,4-saturated (3R)-3-hydroxyacyl-CoA to a 2,3,4-saturated (3S)-3-hydroxyacyl-CoA by ENZRXN-12606. Alternatively, this conversion can be performed by two stereo-specific enoyl-CoA hydratases. The L-3-hydroxyacyl-CoA then returns to the core β-oxidation pathway for complete degradation. The ENZRXN-12609 and ENZRXN-12606 activities, together with two enzyme activities also found in the core β-oxidation pathway, namely ENZRXN-12601 (2-enoyl-CoA hydratase I) and ENZRXN-12592, are attributed to a single multifunctional protein (MFP). Studies in Cucumis sativus cotyledon suggested the epimerase pathway is much more effective than the reductase/isomerase pathway [PMID 1879422], whereas studies in Arabidopsis thaliana indicated that both pathways have a similar contribution [PMID 11080293].
